L-histidine biosynthesis in Nereida ignava

Class: Amino-acid biosynthesis. Proteins placed by automatic annotation (unreviewed entries).

Sub-pathway: L-histidine from 5-phospho-alpha-D-ribose 1-diphosphate
Step 1 of 9: ATP phosphoribosyltransferase (EC 2.4.2.17). Genes: hisG (NIG5292_02044, A0A0U1NMQ5)
  1-(5-phospho-beta-D-ribosyl)-ATP + diphosphate = 5-phospho-alpha-D-ribose 1-diphosphate + ATP [RHEA:18473]
Step 2 of 9: phosphoribosyl-ATP diphosphatase (EC 3.6.1.31). Genes: hisE (NIG5292_00575, A0A0U1NIL1)
  1-(5-phospho-beta-D-ribosyl)-ATP + H2O = 1-(5-phospho-beta-D-ribosyl)-5'-AMP + diphosphate + H(+) [RHEA:22828]
Step 3 of 9: phosphoribosyl-AMP cyclohydrolase (EC 3.5.4.19); phosphoribosyl-ATP diphosphatase (EC 3.6.1.31). Genes: hisI (NIG5292_00323, A0A0U1NHS4)
  1-(5-phospho-beta-D-ribosyl)-5'-AMP + H2O = 1-(5-phospho-beta-D-ribosyl)-5-[(5-phospho-beta-D-ribosylamino)methylideneamino]imidazole-4-carboxamide [RHEA:20049]
  1-(5-phospho-beta-D-ribosyl)-ATP + H2O = 1-(5-phospho-beta-D-ribosyl)-5'-AMP + diphosphate + H(+) [RHEA:22828]
Step 4 of 9: 1-(5-phosphoribosyl)-5-[(5-phosphoribosylamino)methylideneamino]imidazole-4-carboxamide isomerase (EC 5.3.1.16). Genes: hisA (NIG5292_00577, A0A0U1NJ90)
  1-(5-phospho-beta-D-ribosyl)-5-[(5-phospho-beta-D-ribosylamino)methylideneamino]imidazole-4-carboxamide = 5-[(5-phospho-1-deoxy-D-ribulos-1-ylimino)methylamino]-1-(5-phospho-beta-D-ribosyl)imidazole-4-carboxamide [RHEA:15469]
Step 5 of 9: imidazole glycerol-phosphate synthase (EC 4.3.2.10). Genes: hisF_1 (NIG5292_00576, A0A0U1NIK2), hisF_2 (NIG5292_02385, A0A0U1NNL0)
  5-[(5-phospho-1-deoxy-D-ribulos-1-ylimino)methylamino]-1-(5-phospho-beta-D-ribosyl)imidazole-4-carboxamide + L-glutamine = D-erythro-1-(imidazol-4-yl)glycerol 3-phosphate + 5-amino-1-(5-phospho-beta-D-ribosyl)imidazole-4-carboxamide + L-glutamate + H(+) [RHEA:24793]
Step 5 of 9: imidazole glycerol-phosphate synthase (EC 4.3.2.10); glutaminase (EC 3.5.1.2). Genes: hisH1_1 (NIG5292_00579, A0A0U1NIL2), hisH1_2 (NIG5292_02386, A0A0U1NNN1)
  5-[(5-phospho-1-deoxy-D-ribulos-1-ylimino)methylamino]-1-(5-phospho-beta-D-ribosyl)imidazole-4-carboxamide + L-glutamine = D-erythro-1-(imidazol-4-yl)glycerol 3-phosphate + 5-amino-1-(5-phospho-beta-D-ribosyl)imidazole-4-carboxamide + L-glutamate + H(+) [RHEA:24793]
  L-glutamine + H2O = L-glutamate + NH4(+) [RHEA:15889]
Step 6 of 9: imidazoleglycerol-phosphate dehydratase (EC 4.2.1.19). Genes: hisB (NIG5292_00580, A0A0U1NII1)
  D-erythro-1-(imidazol-4-yl)glycerol 3-phosphate = 3-(imidazol-4-yl)-2-oxopropyl phosphate + H2O [RHEA:11040]
Step 7 of 9: histidinol-phosphate transaminase (EC 2.6.1.9). Genes: hisC2_2 (NIG5292_02055, A0A0U1NMQ8)
  L-histidinol phosphate + 2-oxoglutarate = 3-(imidazol-4-yl)-2-oxopropyl phosphate + L-glutamate [RHEA:23744]
Step 8 of 9: histidinol-phosphatase (EC 3.1.3.15). Genes: hisN (NIG5292_00021, A0A0U1NGX7)
  L-histidinol phosphate + H2O = L-histidinol + phosphate [RHEA:14465]
Step 9 of 9: histidinol dehydrogenase (EC 1.1.1.23). Genes: hisD (NIG5292_02798, A0A0U1NPT6)
  L-histidinol + 2 NAD(+) + H2O = L-histidine + 2 NADH + 3 H(+) [RHEA:20641]
